Organism: Setaria viridis
Source: MapMan bin assignment (PLAZA 5.0)

Genes assigned to this bin (1):
- LOC117859022 (dnaJ protein P58IPK homolog A)

MapMan bin: Protein homeostasis > protein quality control > ER Quality Control (ERQC) machinery > BiP chaperone system > co-chaperone (P58/ERdj6)
Identifier: 19.1.1.2.3
Parent bin: Protein homeostasis > protein quality control > ER Quality Control (ERQC) machinery > BiP chaperone system
